Organism: Caulobacter mirabilis. Proteins placed by automatic annotation (unreviewed entries).

Member: 3-hydroxyacyl-CoA dehydrogenase (EC 1.1.1.35). Genes: CSW64_01525 (A0A2D2AT42), CSW64_05300 (A0A2D2AV34)
  a (3S)-3-hydroxyacyl-CoA + NAD(+) = a 3-oxoacyl-CoA + NADH + H(+) [RHEA:22432]
Other members. Genes: CSW64_05200 (A0A2D2AV51), CSW64_20095 (A0A2D2B2P3)

Pathway: fatty acid beta-oxidation (lipid metabolism) in Caulobacter mirabilis.
